Carbohydrate-active enzymes of one genome, by CAZy family (locus or protein name [GenBank protein]).
Glycoside Hydrolases (GH) in 9 proteins; GlycosylTransferases (GT) in 15 proteins; Carbohydrate Esterases (CE) in 1 proteins; Carbohydrate-Binding Modules (CBM) in 4 proteins

GH3 (1): AKN89_06915 [AKX57578.1]
GH23 (3): AKN89_02660 [AKX56852.1]; AKN89_02780 [AKX58366.1]; AKN89_03080 [AKX56928.1]
GH23+CBM50+CBM50+CBM50 (1): AKN89_02965 [AKX56908.1]
GH103 (1): AKN89_11355 [AKX58505.1]
GHnc (3): AKN89_07770 (fragment) [AKX57714.1]; AKN89_10210 [AKX58131.1]; AKN89_11350 [AKX58320.1]
GT2 (1): AKN89_03740 [AKX57034.1]
GT4 (5): AKN89_03845 [AKX57053.1]; AKN89_03825 [AKX57049.1]; AKN89_07940 [AKX57739.1]; AKN89_03745 [AKX57035.1]; AKN89_03875 [AKX57059.1]
GT9 (2): AKN89_03880 [AKX57060.1]; AKN89_03885 [AKX57061.1]
GT19 (1): AKN89_01835 [AKX56704.1]
GT28 (1): AKN89_09845 (MurG) [AKX58068.1]
GT30 (1): AKN89_05425 [AKX58395.1]
GT51 (2): AKN89_07960 [AKX57743.1]; AKN89_01150 [AKX58348.1]
GT119 (1): AKN89_09840 [AKX58480.1]
GT121 (1): AKN89_03820 [AKX57048.1]
CE11 (1): AKN89_09875 [AKX58072.1]
CBM50 (3): AKN89_00990 [AKX56560.1]; AKN89_07110 [AKX57610.1]; AKN89_08980 [AKX58471.1]

The entry described above is Pseudomonadaceae bacterium E1148.